# Protein export - Microlunatus sp. Gsoil 973
KEGG pathway micg03060
Organism: Microlunatus sp. Gsoil 973 (Prokaryotes > Bacteria > Actinomycetota > Microlunatus)
The steps and any description are KEGG's general ones. This genome's genes are matched to them by orthology.
Class: Genetic Information Processing > Folding, sorting and degradation

[Genes]
- secY (GJV80_22070): preprotein translocase subunit SecY [K03076]
- secE (GJV80_21740): preprotein translocase subunit SecE [K03073]
- secG (GJV80_03160): preprotein translocase subunit SecG [K03075]
- secD (GJV80_07660): protein translocase subunit SecD [K03072]
- secF (GJV80_07655): protein translocase subunit SecF [K03074]
- yajC (GJV80_07665): preprotein translocase subunit YajC [K03210]
- yidC (GJV80_18795): membrane protein insertase YidC [K03217]
- secA (GJV80_04340): preprotein translocase subunit SecA [K03070; EC 7.4.2.8]
- GJV80_19645: accessory Sec system translocase SecA2 [K03070; EC 7.4.2.8]
- GJV80_03860: signal recognition particle protein [K03106; EC 3.6.5.4]
- ffs (GJV80_15865): signal recognition particle sRNA small type [K01983]
- ftsY (GJV80_03840): signal recognition particle-docking protein FtsY [K03110]
- tatA (GJV80_10285): twin-arginine translocase TatA/TatE family subunit [K03116]
- GJV80_15885: Sec-independent protein translocase TatA [K03116]
- tatB (GJV80_12125): twin-arginine translocase subunit TatB [K03117]
- tatC (GJV80_10280): twin-arginine translocase subunit TatC [K03118]
- lepB (GJV80_04030): signal peptidase I [K03100; EC 3.4.21.89]
- lspA (GJV80_02895): signal peptidase II [K03101; EC 3.4.23.36]
